One carbon pool by folate - Kwoniella europaea
KEGG pathway ker00670
Organism: Kwoniella europaea (Eukaryotes > Fungi > Basidiomycetes > Tremellomycetes)
Derived from the reference map by orthology, which does not show that the pathway is active here.
Class: Metabolism > Metabolism of cofactors and vitamins

[C1-unit interconversion, eukaryotes (module M00141, complete in this genome)]
1. Tetrahydrofolate <=> 5,10-Methylenetetrahydrofolate. 5,10-Methylenetetrahydrofolate + Glycine + H2O <=> Tetrahydrofolate + L-Serine (R00945, EC 2.1.2.1). Catalysed by glycine hydroxymethyltransferase: V865_005798 (91104599).
2. 5,10-Methylenetetrahydrofolate <=> 5,10-Methenyltetrahydrofolate. 5,10-Methylenetetrahydrofolate + NADP+ <=> 5,10-Methenyltetrahydrofolate + NADPH (R01220, EC 1.5.1.5). Catalysed by methylenetetrahydrofolate dehydrogenase (NADP+) / methenyltetrahydrofolate cyclohydrolase / formyltetrahydrofolate synthetase: V865_000159 (91098963).
3. 5,10-Methenyltetrahydrofolate <=> 10-Formyltetrahydrofolate. 5,10-Methenyltetrahydrofolate + H2O <=> 10-Formyltetrahydrofolate + H+ (R01655, EC 3.5.4.9). Catalysed by methylenetetrahydrofolate dehydrogenase (NADP+) / methenyltetrahydrofolate cyclohydrolase / formyltetrahydrofolate synthetase: V865_000159.
4. 10-Formyltetrahydrofolate <=> Tetrahydrofolate. Tetrahydrofolate + Formate + ATP <=> ADP + Orthophosphate + 10-Formyltetrahydrofolate (R00943, EC 6.3.4.3). Catalysed by methylenetetrahydrofolate dehydrogenase (NADP+) / methenyltetrahydrofolate cyclohydrolase / formyltetrahydrofolate synthetase: V865_000159.

[Cysteine biosynthesis, homocysteine + serine => cysteine (module M00338, complete in this genome)]
1. L-Serine + L-Homocysteine => L-Cystathionine. L-Serine + L-Homocysteine <=> L-Cystathionine + H2O (R01290, EC 4.2.1.22). Catalysed by cystathionine beta-synthase: V865_006559 (91105360).
2. L-Cystathionine => L-Cysteine. L-Cystathionine + H2O <=> L-Cysteine + Ammonia + 2-Oxobutanoate (R01001, EC 4.4.1.1). Catalysed by cystathionine gamma-lyase: V865_003388 (91102192).

[Methionine degradation (module M00035, partly present)]
1. L-Methionine => S-Adenosyl-L-methionine. Orthophosphate + Diphosphate + S-Adenosyl-L-methionine <=> ATP + L-Methionine + H2O (R00177, EC 2.5.1.6). Catalysed by S-adenosylmethionine synthetase: V865_004357 (91103158), V865_008360 (91107161).
2. S-Adenosyl-L-methionine => S-Adenosyl-L-homocysteine. Reaction R04858. No gene is listed for this step.
3. S-Adenosyl-L-homocysteine => L-Homocysteine. S-Adenosyl-L-homocysteine + H2O <=> Adenosine + L-Homocysteine (R00192, EC 3.13.2.1). Catalysed by adenosylhomocysteinase: V865_005914 (91104715).
4. L-Serine + L-Homocysteine => L-Cystathionine. Reaction R01290 (V865_006559), as in step 1 of module M00338.

[Further reactions]
  Betaine aldehyde => Betaine. Betaine aldehyde + NAD+ + H2O <=> Betaine + NADH + 2 H+ (R02565, EC 1.2.1.8). Catalysed by aldehyde dehydrogenase family 7 member A1: V865_006598 (91105399).
  Betaine aldehyde => Betaine. Betaine aldehyde + NADP+ + H2O <=> Betaine + NADPH + 2 H+ (R02566, EC 1.2.1.8). Catalysed by aldehyde dehydrogenase family 7 member A1: V865_006598.
  Tetrahydrofolate <=> 5,10-Methylenetetrahydrofolate. [Protein]-S8-aminomethyldihydrolipoyllysine + Tetrahydrofolate <=> Dihydrolipoylprotein + 5,10-Methylenetetrahydrofolate + Ammonia (R04125, EC 2.1.2.10). Catalysed by glycine cleavage system T protein (aminomethyltransferase): V865_007347 (91106148).
  5,10-Methylenetetrahydrofolate => 5-Methyltetrahydrofolate. 5-Methyltetrahydrofolate + NADP+ <=> 5,10-Methylenetetrahydrofolate + NADPH + H+ (R01224, EC 1.5.1.53). Catalysed by methylenetetrahydrofolate reductase (NADPH): V865_001383 (91100187), V865_006568 (91105369).
  5,10-Methylenetetrahydrofolate <=> Dihydrofolate. dUMP + 5,10-Methylenetetrahydrofolate <=> Dihydrofolate + dTMP (R02101, EC 2.1.1.45). Catalysed by thymidylate synthase: V865_005673 (91104474).
  Dihydrofolate <=> Tetrahydrofolate. Tetrahydrofolate + NAD+ <=> Dihydrofolate + NADH + H+ (R00936, EC 1.5.1.3). Catalysed by dihydrofolate reductase: V865_005603 (91104404).
  Dihydrofolate <=> Tetrahydrofolate. Tetrahydrofolate + NADP+ <=> Dihydrofolate + NADPH + H+ (R00939, EC 1.5.1.3). Catalysed by dihydrofolate reductase: V865_005603.
  5,10-Methenyltetrahydrofolate => Folinic acid. Folinic acid <=> 5,10-Methenyltetrahydrofolate + H2O (R02300, EC 2.1.2.10). Catalysed by glycine cleavage system T protein (aminomethyltransferase): V865_007347.
  Folinic acid => 5,10-Methenyltetrahydrofolate. ATP + Folinic acid + H+ <=> ADP + Orthophosphate + 5,10-Methenyltetrahydrofolate (R02301, EC 6.3.3.2). Catalysed by 5-formyltetrahydrofolate cyclo-ligase: V865_004529 (91103330).
  5,10-Methenyltetrahydrofolate => Tetrahydrofolate. 5'-Phosphoribosylglycinamide + 5,10-Methenyltetrahydrofolate + H2O <=> 5'-Phosphoribosyl-N-formylglycinamide + Tetrahydrofolate (R04326, EC 2.1.2.2). Catalysed by phosphoribosylglycinamide formyltransferase: V865_007366 (91106167).
  10-Formyltetrahydrofolate <=> Tetrahydrofolate. 10-Formyltetrahydrofolate + 5'-Phosphoribosylglycinamide <=> Tetrahydrofolate + 5'-Phosphoribosyl-N-formylglycinamide (R04325, EC 2.1.2.2). Catalysed by phosphoribosylglycinamide formyltransferase: V865_007366.
  10-Formyltetrahydrofolate <=> Tetrahydrofolate. 10-Formyltetrahydrofolate + 1-(5'-Phosphoribosyl)-5-amino-4-imidazolecarboxamide <=> Tetrahydrofolate + 1-(5'-Phosphoribosyl)-5-formamido-4-imidazolecarboxamide (R04560, EC 2.1.2.3). Catalysed by phosphoribosylaminoimidazolecarboxamide formyltransferase / IMP cyclohydrolase: V865_006646 (91105447).
  L-Homocysteine => L-Methionine. S-Methyl-L-methionine + L-Homocysteine <=> 2 L-Methionine (R11063, EC 2.1.1.10). Catalysed by homocysteine S-methyltransferase: V865_005580 (91104381).
  Folate => Tetrahydrofolate. Tetrahydrofolate + 2 NAD+ <=> Folate + 2 NADH + 2 H+ (R00937, EC 1.5.1.3). Catalysed by dihydrofolate reductase: V865_005603.
  Folate => Tetrahydrofolate. Tetrahydrofolate + 2 NADP+ <=> Folate + 2 NADPH + 2 H+ (R00940, EC 1.5.1.3). Catalysed by dihydrofolate reductase: V865_005603.
  Folate <=> Dihydrofolate. Dihydrofolate + NAD+ <=> Folate + NADH + H+ (R02235, EC 1.5.1.3). Catalysed by dihydrofolate reductase: V865_005603.
  Folate <=> Dihydrofolate. Dihydrofolate + NADP+ <=> Folate + NADPH + H+ (R02236, EC 1.5.1.3). Catalysed by dihydrofolate reductase: V865_005603.

[Other genes on the map]
  V865_003890 (91102692): (RefSeq) glycine dehydrogenase [K00281; EC 1.4.4.2]
  V865_006033 (91104834): (RefSeq) dihydrolipoyl dehydrogenase [K00382; EC 1.8.1.4]
  V865_003339 (91102143): (RefSeq) glycine cleavage system H protein [K02437]
  V865_004737 (91103538)

[Modules complete in this genome]
  C1-unit interconversion, eukaryotes (M00141)
  Cysteine biosynthesis, homocysteine + serine => cysteine (M00338)
  Glycine cleavage system (M00621)
